L-tryptophan degradation via kynurenine pathway in Crossiella cryophila

Class: Amino-acid degradation. Proteins placed by automatic annotation (unreviewed entries).

Sub-pathway: L-kynurenine from L-tryptophan
Step 1 of 2: tryptophan 2,3-dioxygenase (EC 1.13.11.11). Genes: kynA (HNR67_003686, A0A7W7CCW4)
  L-tryptophan + O2 = N-formyl-L-kynurenine [RHEA:24536]
